EMBL GEMs Geobacillus thermodenitrificans NG80 2: Glycolysis / Gluconeogenesis
Organism: Geobacillus thermodenitrificans NG80 2
17 reactions and 25 genes.
The model file names no subsystems; reactions are grouped by the subsystem or pathway that their identifiers have in BiGG, VMH, KEGG or MetaCyc, so a group may be only a fragment of its pathway.

1. Enolase, EC 4.2.1.11
   D-Glycerate 2-phosphate <-> H2O + Phosphoenolpyruvate  (cytosol)
   Genes: eno [WP_008880286_1]

2. Pyruvate kinase, EC 2.7.1.40
   ADP + H+ + Phosphoenolpyruvate -> ATP + Pyruvate  (cytosol)
   Genes: pyk [WP_008880860_1] or WP_081432652.1

3. L-lactate dehydrogenase, EC 1.1.1.27
   L-Lactate + NAD+ <-> H+ + NADH + Pyruvate  (cytosol)
   Genes: WP_008881537.1

4. Pyruvate dehydrogenase, EC 2.3.1.12
   CoA + NAD+ + Pyruvate -> Acetyl-CoA + CO2 + NADH  (cytosol)
   Genes: (lpdA [WP_008878748_1] and GD3902_RS04190 [WP_008878749_1] and GD3902_RS10635 [WP_008880422_1]) or (lpdA [WP_008878748_1] and GD3902_RS04190 [WP_008878749_1] and pdhB [WP_008878750_1] and WP_011887081.1)

5. Glycine-cleavage complex, EC 1.8.1.4
   NAD+ + Dihydrolipolprotein -> H+ + NADH + Lipoylprotein  (cytosol)
   Genes: lpdA [WP_008878748_1]

6. Hexokinase (D-glucose:ATP), EC 2.7.1.2
   ATP + D-Glucose -> ADP + D-Glucose 6-phosphate + H+  (cytosol)
   Genes: GD3902_RS14920 [WP_008879838_1] or WP_011887807.1

7. Glucose-6-phosphate isomerase, EC 5.3.1.9
   D-Glucose 6-phosphate <-> D-Fructose 6-phosphate  (cytosol)
   Genes: GD3902_RS12225 [WP_008881792_1]

8. Phosphofructokinase, EC 2.7.1.11
   ATP + D-Fructose 6-phosphate -> ADP + D-Fructose 1,6-bisphosphate + H+  (cytosol)
   Genes: pfkA [WP_008880861_1]

9. Fructose-bisphosphate aldolase, EC 4.1.2.13
   D-Fructose 1,6-bisphosphate <-> Dihydroxyacetone phosphate + Glyceraldehyde 3-phosphate  (cytosol)
   Genes: GD3902_RS09780 [WP_008880720_1]

10. Triose-phosphate isomerase, EC 5.3.1.1
   Dihydroxyacetone phosphate <-> Glyceraldehyde 3-phosphate  (cytosol)
   Genes: tpiA [WP_008880288_1]

11. Glyceraldehyde-3-phosphate dehydrogenase, EC 1.2.1.59
   Glyceraldehyde 3-phosphate + NAD+ + Phosphate <-> 3-Phospho-D-glyceroyl phosphate + H+ + NADH  (cytosol)
   Genes: gap [WP_008880290_1]

12. Glyceraldehyde-3-phosphate dehydrogenase (NAD(P)+) (phosphorylating), EC 1.2.1.59
   3-Phospho-D-glyceroyl phosphate + H+ + NADPH -> Glyceraldehyde 3-phosphate + NADP+ + Phosphate  (cytosol)
   Genes: GD3902_RS13160 [WP_008880847_1]

13. Fructose-bisphosphatase, EC 3.1.3.11
   D-Fructose 1,6-bisphosphate + H2O -> D-Fructose 6-phosphate + Phosphate  (cytosol)
   Genes: glpX [WP_011888409_1]

14. Phosphoglycerate mutase, EC 5.4.2.12
   D-Glycerate 2-phosphate <-> 3-Phospho-D-glycerate  (cytosol)
   Genes: GD3902_RS02205 [WP_008879393_1] or GD3902_RS02390 [WP_008879431_1]

15. Glycogen phosphorylase
   Glycogen + Phosphate -> D-Glucose 1-phosphate  (cytosol)
   Genes: GD3902_RS12505 [WP_008880980_1]

16. Glucose-1-phosphate adenylyltransferase, EC 2.7.7.27
   ATP + D-Glucose 1-phosphate + H+ -> ADPglucose + Diphosphate  (cytosol)
   Genes: GD3902_RS12495 [WP_008880982_1] or WP_011888028.1

17. Glycogen synthase (ADPGlc), EC 2.4.1.21
   ADPglucose -> ADP + Glycogen + H+  (cytosol)
   Genes: bshA [WP_008879590_1] or WP_011888027.1